One subsystem of EMBL GEMs Colwellia mytili KCTC 52417, a genome-scale metabolic model of Colwellia mytili KCTC 52417: 21 reactions and 21 genes.
The model file names no subsystems; reactions are grouped by the subsystem or pathway that their identifiers have in BiGG, VMH, KEGG or MetaCyc, so a group may be only a fragment of its pathway.

- L-Aspartate + GTP + IMP -> N6-(1,2-Dicarboxyethyl)-AMP + GDP + 2 H+ + Phosphate in the cytosol. Adenylosuccinate synthase (EC 6.3.4.4), encoded by WP_085300365.1.
- N6-(1,2-Dicarboxyethyl)-AMP <-> AMP + Fumarate in the cytosol. Adenylsuccinate lyase (EC 4.3.2.2), encoded by WP_085297300.1.
- (S)-2-[5-Amino-1-(5-phospho-D-ribosyl)imidazole-4-carboxamido]succinate <-> 5-Amino-1-(5-Phospho-D-ribosyl)imidazole-4-carboxamide + Fumarate in the cytosol. Adenylosuccinate lyase (EC 4.3.2.2), encoded by WP_085297300.1.
- 10-Formyltetrahydrofolate + 5-Amino-1-(5-Phospho-D-ribosyl)imidazole-4-carboxamide <-> 5-Formamido-1-(5-phospho-D-ribosyl)imidazole-4-carboxamide + 5,6,7,8-Tetrahydrofolate in the cytosol. Phosphoribosylaminoimidazolecarboxamide formyltransferase (EC 2.1.2.3), encoded by WP_085300315.1.
- H2O + IMP <-> 5-Formamido-1-(5-phospho-D-ribosyl)imidazole-4-carboxamide in the cytosol. IMP cyclohydrolase (EC 3.5.4.10), encoded by WP_085300315.1.
- 10-Formyltetrahydrofolate + N1-(5-Phospho-D-ribosyl)glycinamide <-> N2-Formyl-N1-(5-phospho-D-ribosyl)glycinamide + H+ + 5,6,7,8-Tetrahydrofolate in the cytosol. Phosphoribosylglycinamide formyltransferase (EC 2.1.2.2), encoded by WP_085297074.1.
- ATP + N2-Formyl-N1-(5-phospho-D-ribosyl)glycinamide + L-Glutamine + H2O -> ADP + 2-(Formamido)-N1-(5-phospho-D-ribosyl)acetamidine + L-Glutamate + H+ + Phosphate in the cytosol. Phosphoribosylformylglycinamidine synthase (EC 6.3.5.3), encoded by WP_085299886.1.
- ATP + 2-(Formamido)-N1-(5-phospho-D-ribosyl)acetamidine -> ADP + 5-amino-1-(5-phospho-D-ribosyl)imidazole + 2 H+ + Phosphate in the cytosol. Phosphoribosylaminoimidazole synthase (EC 6.3.3.1), encoded by WP_085297075.1.
- L-Aspartate + Carbamoyl phosphate -> N-Carbamoyl-L-aspartate + H+ + Phosphate in the cytosol. Aspartate carbamoyltransferase (EC 2.1.3.2), encoded by WP_085298723.1.
- (S)-Dihydroorotate + H2O <-> N-Carbamoyl-L-aspartate + H+ in the cytosol. Dihydroorotase (EC 3.5.2.3), encoded by WP_085297386.1 or WP_085298723.1 or WP_085299042.1 or WP_085300001.1.
- ATP + L-Glutamine + H2O + UTP -> ADP + CTP + L-Glutamate + 2 H+ + Phosphate in the cytosol. CTP synthase (glutamine) (EC 6.3.4.2), encoded by WP_085299197.1.
- (S)-Dihydroorotate + Ubiquinone-8 -> Orotate + Ubiquinol-8 in the cytosol. Dihydoorotic acid dehydrogenase (quinone8), encoded by WP_085297177.1.
- Orotidine 5'-phosphate + Diphosphate <-> Orotate + 5-Phospho-alpha-D-ribose 1-diphosphate in the cytosol. Orotate phosphoribosyltransferase (EC 2.4.2.10), encoded by WP_085299979.1.
- L-Glutamine + H2O + 5-Phospho-alpha-D-ribose 1-diphosphate -> L-Glutamate + Diphosphate + 5-Phospho-beta-D-ribosylamine in the cytosol. Glutamine phosphoribosyldiphosphate amidotransferase (EC 2.4.2.14), encoded by WP_085297918.1.
- ATP + Glycine + 5-Phospho-beta-D-ribosylamine <-> ADP + N1-(5-Phospho-D-ribosyl)glycinamide + H+ + Phosphate in the cytosol. Phosphoribosylglycinamide synthase (EC 6.3.4.13), encoded by WP_085300313.1.
- (S)-Dihydroorotate + Menaquinone 8 -> Menaquinol 8 + Orotate in the cytosol. Dihydroorotic acid (menaquinone-8), encoded by WP_085297177.1.
- (S)-Dihydroorotate + O2 -> Hydrogen peroxide + Orotate in the cytosol. Dihydoorotic acid dehydrogenase  irreversible (EC 1.3.99.11), encoded by WP_085297177.1.
- H2O + IMP + NAD+ -> H+ + NADH + Xanthosine 5'-phosphate in the cytosol. IMP dehydrogenase (EC 1.1.1.205), encoded by WP_085298972.1 or WP_085299030.1 or WP_085299788.1.
- ATP + L-Glutamine + H2O + Xanthosine 5'-phosphate -> AMP + L-Glutamate + GMP + 2 H+ + Diphosphate in the cytosol. GMP synthase (EC 6.3.5.2), encoded by WP_085298973.1.
- H+ + Orotidine 5'-phosphate -> CO2 + UMP in the cytosol. Orotidine-5'-phosphate decarboxylase (EC 4.1.1.23), encoded by WP_085297289.1.
- 5-amino-1-(5-phospho-D-ribosyl)imidazole-4-carboxylate + L-Aspartate + ATP -> (S)-2-[5-Amino-1-(5-phospho-D-ribosyl)imidazole-4-carboxamido]succinate + ADP + H+ + Phosphate in the cytosol. Phosphoribosylaminoimidazolesuccinocarboxamide synthase (EC 6.3.2.6), encoded by WP_085299648.1.

Subsystem: Purine and Pyrimidine Biosynthesis